Organism: Ceratophyllum demersum
Source: MapMan bin assignment (PLAZA 5.0)

Genes assigned to this bin (2):
- CDE09G1053
- CDE02G3919

MapMan bin: Photosynthesis > photophosphorylation > chlororespiration > NADH dehydrogenase-like (NDH) complex > subcomplex B > component PnsB4/NDF6
Identifier: 1.1.8.1.3.4
Parent bin: Photosynthesis > photophosphorylation > chlororespiration > NADH dehydrogenase-like (NDH) complex > subcomplex B
